Gluconeogenesis in Nocardioides eburneiflavus

Class: Carbohydrate biosynthesis. Proteins placed by automatic annotation (unreviewed entries).

Member: phosphoenolpyruvate carboxykinase (GTP) (EC 4.1.1.32). Genes: pckG (EXE59_02915, A0A4Z1BNX3), pckG (EXE59_02890, A0A4Z1CEE4)
  oxaloacetate + GTP = phosphoenolpyruvate + GDP + CO2 [RHEA:10388]
Member: fructose-bisphosphatase (EC 3.1.3.11). Genes: glpX (EXE59_09185, A0A4Z1BRX0)
  beta-D-fructose 1,6-bisphosphate + H2O = beta-D-fructose 6-phosphate + phosphate [RHEA:11064]
Member: pyruvate, water dikinase (EC 2.7.9.2). Genes: EXE59_16315 (A0A4Z1CMP1)
  pyruvate + ATP + H2O = phosphoenolpyruvate + AMP + phosphate + 2 H(+) [RHEA:11364]
Member: glucose-6-phosphate isomerase (EC 5.3.1.9). Genes: pgi (EXE59_19815, A0A4Z1CDQ7)
  alpha-D-glucose 6-phosphate = beta-D-fructose 6-phosphate [RHEA:11816]
Member: triose-phosphate isomerase (EC 5.3.1.1). Genes: tpiA (EXE59_19850, A0A4Z1C8B6)
  D-glyceraldehyde 3-phosphate = dihydroxyacetone phosphate [RHEA:18585]
Member: pyruvate carboxylase (EC 6.4.1.1). Genes: EXE59_11680 (A0A4Z1BTB7)
  hydrogencarbonate + pyruvate + ATP = oxaloacetate + ADP + phosphate + H(+) [RHEA:20844]
